Malonyl-CoA biosynthesis in Syntrophotalea acetylenica

Class: Lipid metabolism. Proteins placed by automatic annotation (unreviewed entries).

Sub-pathway: malonyl-CoA from acetyl-CoA
Step 1 of 1: biotin carboxylase (EC 6.3.4.14). Genes: A7E75_10580 (A0A1L3GHS1)
  N(6)-biotinyl-L-lysyl-[protein] + hydrogencarbonate + ATP = N(6)-carboxybiotinyl-L-lysyl-[protein] + ADP + phosphate + H(+) [RHEA:13501]
Step 1 of 1: acetyl-CoA carboxytransferase (EC 2.1.3.15). Genes: accA (A7E75_00550, A0A1L3GD98), accD (A7E75_03270, A0A1L3GDX1)
  N(6)-carboxybiotinyl-L-lysyl-[protein] + acetyl-CoA = N(6)-biotinyl-L-lysyl-[protein] + malonyl-CoA [RHEA:54728]
